# Phosphotransferase system (PTS) - Rhodophyticola sp. CCM32
KEGG pathway boo02060
Organism: Rhodophyticola sp. CCM32 (Prokaryotes > Bacteria > Alphaproteobacteria > Rhodophyticola)
Derived from the reference map by orthology, which does not show that the pathway is active here.
Class: Environmental Information Processing > Membrane transport

The phosphoenolpyruvate (PEP)-dependent phosphotransferase system (PTS) is a major mechanism used by bacteria for uptake of carbohydrates, particularly hexoses, hexitols, and disaccharides, where the source of energy is from PEP. The PTS consists of two general components, enzyme I (EI) and histidine phosphocarrier protein (HPr), and of membrane-bound sugar specific permeases (enzymes II). Each enzyme II (EII) complex consists of one or two hydrophobic integral membrane domains (domains C and D) and two hydrophilic domains (domains A and B). EII complexes may exist as distinct proteins or as a single multidomain protein. The PTS catalyzes the uptake of carbohydrates and their conversion into their respective phosphoesters during transport. There are four successive phosphoryl transfers in the PTS. Initial autophosphorylation of EI, using PEP as a substrate, is followed by transfer of the phosphoryl group from EI to HPr. EIIA catalyzes the self-phosphoryl transfer from HPr after which the phosphoryl group is transferred to histidine or cysteine residues of EIIB. The sugar is transported through the membrane-bound EIIC and is phosphorylated by the appropriate sugar-specific EIIB.

## Interactions and regulation (reference wiring, genes placed by orthology)
  Key: -> activation, -| inhibition, => induced expression, =| repressed expression, --- binding, -+- dissociation, ..> indirect effect, -/- lost interaction, ... state change.
  Nitrogen is linked to E2K80_15930 [ptsN] (relation type not given)

## Genes
  E2K80_17470: HPr family phosphocarrier protein [K02784]
  E2K80_15930: PTS lactose transporter subunit IIC [K02806; EC 2.7.1.-]
